A KEGG organism pathway
Organism: Nomascus leucogenys (northern white-cheeked gibbon) (Eukaryotes > Animals > Mammals > Primates)
Derived from the reference map by orthology, which does not show that the pathway is active here.

Reactions:
* Caffeine => 1,7-Dimethylxanthine. Caffeine + NADPH + Oxygen + H+ <=> 1,7-Dimethylxanthine + NADP+ + Formaldehyde + H2O (R07939, EC 1.14.14.1). Catalysed by cytochrome P450 family 1 subfamily A2: CYP1A2 (100586622).
* 1-Methylxanthine => 1-Methyluric acid. 1-Methylxanthine + H2O + Oxygen <=> 1-Methyluric acid + Hydrogen peroxide (R07942, EC 1.17.3.2). Catalysed by xanthine dehydrogenase/oxidase: XDH (100594931).
* 1,3,7-Trimethyluric acid => 3,6,8-Trimethylallantoin. 1,3,7-Trimethyluric acid + Oxygen + 2 H2O <=> 3,6,8-Trimethylallantoin + CO2 + Hydrogen peroxide (R07981, EC 1.7.3.3). Catalysed by urate oxidase: 100597726.
* 1,7-Dimethylxanthine <=> 5-Acetylamino-6-formylamino-3-methyluracil (R07940, EC 2.3.1.5). Catalysed by arylamine N-acetyltransferase: NAT1 (100580331), NAT2 (100580987).
* 1,7-Dimethylxanthine <=> 1-Methylxanthine (R07943, EC 1.14.14.1). Catalysed by cytochrome P450 family 1 subfamily A2: CYP1A2.
* 1,7-Dimethylxanthine <=> 1,7-Dimethyluric acid (R07945, EC 1.14.14.1). Catalysed by cytochrome P450 family 1 subfamily A2: CYP1A2.
* 1,7-Dimethylxanthine => 1,7-Dimethyluric acid. 1,7-Dimethylxanthine + Oxygen + H2O <=> 1,7-Dimethyluric acid + Hydrogen peroxide (R07977, EC 1.17.3.2). Catalysed by xanthine dehydrogenase/oxidase: XDH.
* Theobromine => 3,7-Dimethyluric acid. Theobromine + H2O + Oxygen <=> 3,7-Dimethyluric acid + Hydrogen peroxide (R07978, EC 1.17.3.2). Catalysed by xanthine dehydrogenase/oxidase: XDH.
* 7-Methylxanthine => 7-Methyluric acid. 7-Methylxanthine + Oxygen + H2O <=> 7-Methyluric acid + Hydrogen peroxide (R07979, EC 1.17.3.2). Catalysed by xanthine dehydrogenase/oxidase: XDH.

This pathway is Caffeine metabolism - Nomascus leucogenys (northern white-cheeked gibbon).
KEGG pathway nle00232
Class: Metabolism > Biosynthesis of other secondary metabolites
